Organism: Trichoderma arundinaceum. Proteins placed by automatic annotation (unreviewed entries).

Other members. Genes: TARUN_4503 (A0A395NP67)

Pathway: protein neddylation (protein modification) in Trichoderma arundinaceum.
